Treponema sp. OMZ 855

Carbohydrate-active enzymes of this genome, by CAZy family (locus or protein name [GenBank protein]).
Taxonomy ID: 1643512
Lineage: cellular organisms; Bacteria; Pseudomonadati; Spirochaetota; Spirochaetia; Treponematales; Treponemataceae; Treponema; unclassified Treponema
Glycoside Hydrolases (GH) in 23 proteins; GlycosylTransferases (GT) in 19 proteins; Carbohydrate Esterases (CE) in 1 proteins; Carbohydrate-Binding Modules (CBM) in 9 proteins

GH2 (2): E4N65_03890 [UTC51485.1]; E4N65_03875 [UTC51483.1]
GH3 (3): E4N65_01610 [UTC51068.1]; E4N65_06515 [UTC49769.1]; E4N65_01050 [UTC50964.1]
GH13 (2): E4N65_01160 [UTC50984.1]; E4N65_03085 [UTC51340.1]
GH20 (1): E4N65_08875 [UTC50199.1]
GH23 (1): E4N65_00405 [UTC50843.1]
GH23+CBM50+CBM50 (1): E4N65_06495 [UTC49765.1]
GH33 (1): E4N65_05820 [UTC51834.1]
GH57 (2): E4N65_05330 [UTC51741.1]; E4N65_05780 [UTC51826.1]
GH63 (1): E4N65_00640 [UTC50888.1]
GH77 (2): E4N65_11050 [UTC50564.1]; E4N65_12145 (MalQ) [UTC50758.1]
GH166 (1): E4N65_08895 [UTC50203.1]
GH171 (2): E4N65_06510 [UTC49768.1]; E4N65_01820 [UTC51109.1]
GHnc (1): E4N65_06585 [UTC49781.1]
GT2 (5): E4N65_02010 [UTC51146.1]; E4N65_02745 [UTC51281.1]; E4N65_07870 [UTC50020.1]; E4N65_02985 [UTC51324.1]; E4N65_02005 [UTC51145.1]
GT4 (2): E4N65_01105 [UTC50975.1]; E4N65_11685 [UTC50672.1]
GT5 (2): E4N65_04125 (GlgA) [UTC51526.1]; E4N65_02270 [UTC51192.1]
GT26 (1): E4N65_00595 [UTC50879.1]
GT28 (2): E4N65_05415 (MurG) [UTC51758.1]; E4N65_10560 [UTC50483.1]
GT35 (1): E4N65_01710 [UTC51087.1]
GT51 (3): E4N65_03885 [UTC51484.1]; E4N65_05075 [UTC51935.1]; E4N65_05000 (PbpC) [UTC51682.1]
GT119 (2): E4N65_06375 (RodA) [UTC49743.1]; E4N65_03515 (FtsW) [UTC51422.1]
GT122 (1): E4N65_02000 [UTC51144.1]
CE9 (1): E4N65_03165 (NagA) [UTC51355.1]
CBM34+GH13 (1): E4N65_08115 [UTC50063.1]
CBM48+GH13 (2): E4N65_01715 (GlgX) [UTC51088.1]; E4N65_08125 [UTC50065.1]
CBM50 (2): E4N65_02725 [UTC51903.1]; E4N65_00410 [UTC50844.1]
CBM50+CBM50 (3): E4N65_11425 [UTC50633.1]; E4N65_03935 [UTC51493.1]; E4N65_11100 [UTC50574.1]